AMP biosynthesis via salvage pathway in Aspergillus flavus NRRL3357

Class: Purine metabolism. Proteins placed by automatic annotation (unreviewed entries).

Sub-pathway: AMP from adenine
Step 1 of 1: adenine phosphoribosyltransferase (EC 2.4.2.7). Genes: F9C07_8571 (B8NJ30)
  AMP + diphosphate = 5-phospho-alpha-D-ribose 1-diphosphate + adenine [RHEA:16609]

Sub-pathway: AMP from adenosine
Step 1 of 1: adenosine kinase (EC 2.7.1.20). Genes: F9C07_10876 (B8NRH9)
  adenosine + ATP = AMP + ADP + H(+) [RHEA:20824]
